UMP biosynthesis via salvage pathway in Xylanimonas allomyrinae

Class: Pyrimidine metabolism. Proteins placed by automatic annotation (unreviewed entries).

Sub-pathway: UMP from uracil
Step 1 of 1: uracil phosphoribosyltransferase (EC 2.4.2.9). Genes: upp (ET495_14095, A0A4P6EQN2)
  UMP + diphosphate = 5-phospho-alpha-D-ribose 1-diphosphate + uracil [RHEA:13017]
